Carbohydrate-active enzymes of one genome, by CAZy family (locus or protein name [GenBank protein]).
Glycoside Hydrolases (GH) in 22 proteins; GlycosylTransferases (GT) in 67 proteins; Polysaccharide Lyases (PL) in 2 proteins; Carbohydrate Esterases (CE) in 11 proteins; Carbohydrate-Binding Modules (CBM) in 7 proteins

GH5 (1): V22_38540 (CelH) [QDT66584.1]
GH10 (1): V22_30580 [QDT65796.1]
GH13 (2): V22_27380 (AmS) [QDT65484.1]; V22_02460 (GtfA) [QDT63047.1]
GH16 (1): V22_35790 (ExsH) [QDT66314.1]
GH33 (3): V22_36070 [QDT66341.1]; V22_19810 [QDT64740.1]; V22_25010 (NedA) [QDT65254.1]
GH57 (2): V22_10120 (AmyA) [QDT63787.1]; V22_04410 [QDT63223.1]
GH133 (1): V22_18820 [QDT64642.1]
GH141 (1): V22_23860 [QDT65139.1]
GH177 (3): V22_09670 (Iolg_3) [QDT63742.1]; V22_35040 [QDT66239.1]; V22_22810 (Iolg_4) [QDT65035.1]
GH186 (1): V22_16880 (MdoG) [QDT64454.1]
GHnc (4): V22_18810 [QDT64641.1]; V22_06620 [QDT63441.1]; V22_21930 [QDT64948.1]; V22_13530 [QDT64122.1]
GT1 (2): V22_02010 [QDT63003.1]; V22_31060 [QDT65844.1]
GT2 (23): V22_15060 (Arnc_2) [QDT64274.1]; V22_39960 (Wfgd_2) [QDT66725.1]; V22_22210 (Arnc_3) [QDT64975.1]; V22_00860 (Epsh_1) [QDT62888.1]; V22_06380 (KfoC) [QDT63417.1]; V22_00890 (Wfgd_1) [QDT62891.1]; V22_00880 (Epsh_2) [QDT62890.1]; V22_40120 [QDT66741.1]; V22_32800 (Arnc_4) [QDT66016.1]; V22_41700 [QDT66898.1]; V22_34310 [QDT66166.1]; V22_29640 [QDT65704.1]; V22_06400 [QDT63419.1]; V22_16860 (MdoH) [QDT64452.1]; V22_10870 (SpsA) [QDT63862.1]; V22_30980 [QDT65836.1]; V22_18870 [QDT64647.1]; V22_22130 [QDT64967.1]; V22_05820 (Arnc_1) [QDT63361.1]; V22_40000 (Arnc_5) [QDT66729.1]; V22_34340 [QDT66169.1]; V22_42390 (CrtQ) [QDT66967.1]; V22_40110 [QDT66740.1]
GT4 (21): V22_00470 [QDT62849.1]; V22_05810 (Msha_3) [QDT63360.1]; V22_22350 (PglH) [QDT64989.1]; V22_05210 (Pimb_2) [QDT63301.1]; V22_23510 (PglJ) [QDT65105.1]; V22_10100 (Epsf_2) [QDT63785.1]; V22_04950 (Msha_1) [QDT63276.1]; V22_17150 (EpsD) [QDT64481.1]; V22_31320 (CotsA) [QDT65870.1]; V22_00870 (Kane_1) [QDT62889.1]; V22_15150 [QDT64283.1]; V22_05220 (Msha_2) [QDT63302.1]; V22_41030 (Mfpsa_2) [QDT66831.1]; V22_29600 (Kane_3) [QDT65700.1]; V22_15110 [QDT64279.1]; V22_00910 (Pimb_1) [QDT62893.1]; V22_27390 (Mfpsa_1) [QDT65485.1]; V22_05180 (Kane_2) [QDT63298.1]; V22_09780 (Glga_2) [QDT63753.1]; V22_40070 (fragment) [QDT66736.1]; V22_37190 [QDT66452.1]
GT5 (1): V22_04400 (Glga_1) [QDT63222.1]
GT9 (2): V22_41050 (RfaF) [QDT66833.1]; V22_14560 (RfaQ) [QDT64225.1]
GT19 (1): V22_29260 [QDT65667.1]
GT26 (1): V22_34300 (TagA) [QDT66165.1]
GT28 (1): V22_25500 (MurG) [QDT65302.1]
GT30 (1): V22_32340 (WaaA) [QDT65970.1]
GT35 (1): V22_30890 [QDT65827.1]
GT81 (1): V22_37210 (GpgS) [QDT66454.1]
GT105 (2): V22_31490 [QDT65886.1]; V22_07160 (Yrrb_2) [QDT63494.1]
GT119 (2): V22_25510 (FtsW) [QDT65303.1]; V22_08950 (MrdB) [QDT63671.1]
GT121 (3): V22_34350 [QDT66170.1]; V22_33580 [QDT66094.1]; V22_00900 [QDT62892.1]
GTnc (5): V22_05190 (TuaH) [QDT63299.1]; V22_35440 [QDT66279.1]; V22_12110 [QDT63981.1]; V22_43450 (Msha_4) [QDT67072.1]; V22_09000 [QDT63676.1]
PL11 (2): V22_24680 (Yesw_2) [QDT65221.1]; V22_08250 (Yesw_1) [QDT63601.1]
CE6 (1): V22_15370 (Axe1-6a_1) [QDT64305.1]
CE11 (1): V22_02940 (LpxC) [QDT63094.1]
CE12 (2): V22_08240 (Rhgt_1) [QDT63600.1]; V22_36530 (Rhgt_2) [QDT66386.1]
CE14 (1): V22_04280 (MshB) [QDT63210.1]
CE15 (1): V22_41390 [QDT66867.1]
CE19 (1): V22_19270 [QDT64686.1]
CE20 (4): V22_19300 [QDT64689.1]; V22_11010 [QDT63875.1]; V22_33240 [QDT66060.1]; V22_21170 [QDT64874.1]
CBM32 (1): V22_03630 [QDT63145.1]
CBM48+GH13 (2): V22_06420 (GlgX) [QDT63421.1]; V22_32570 (GlgB) [QDT65993.1]
CBM50 (1): V22_32580 [QDT65994.1]
CBM50+CBM50 (1): V22_22370 [QDT64991.1]
CBM51 (1): V22_26220 [QDT65369.1]
CBMnc (1): V22_36290 [QDT66363.1]

Together, these records describe Calycomorphotria hydatis V22.